Organism: Zostera marina
Source: MapMan bin assignment (PLAZA 5.0)

SYP5-group component (1):
Zosma03g23640

SYP6-group component (1):
Zosma02g07330

SYP7-group component (1):
Zosma06g24770

Bs14-group component (2):
Zosma01g22000, Zosma03g16030

SFT12-group component (1):
Zosma03g34460

MapMan bin: Vesicle trafficking > post-Golgi trafficking > target membrane fusion > membrane fusion complexes > Qc-type SNARE components
Identifier: 22.3.5.1.4
Parent bin: Vesicle trafficking > post-Golgi trafficking > target membrane fusion > membrane fusion complexes
Child terms with annotated genes: Vesicle trafficking > post-Golgi trafficking > target membrane fusion > membrane fusion complexes > Qc-type SNARE components > SYP5-group component (1); Vesicle trafficking > post-Golgi trafficking > target membrane fusion > membrane fusion complexes > Qc-type SNARE components > SYP6-group component (1); Vesicle trafficking > post-Golgi trafficking > target membrane fusion > membrane fusion complexes > Qc-type SNARE components > SYP7-group component (1); Vesicle trafficking > post-Golgi trafficking > target membrane fusion > membrane fusion complexes > Qc-type SNARE components > Bs14-group component (2); Vesicle trafficking > post-Golgi trafficking > target membrane fusion > membrane fusion complexes > Qc-type SNARE components > SFT12-group component (1)
